Organism: Xanthomonas hyacinthi. Proteins placed by automatic annotation (unreviewed entries).

Sub-pathway: chorismate from D-erythrose 4-phosphate and phosphoenolpyruvate
Step 1 of 7: 3-deoxy-7-phosphoheptulonate synthase (EC 2.5.1.54). Genes: XhyaCFBP1156_20235 (A0A2S7EPG2)
  D-erythrose 4-phosphate + phosphoenolpyruvate + H2O = 7-phospho-2-dehydro-3-deoxy-D-arabino-heptonate + phosphate [RHEA:14717]
Step 2 of 7: 3-dehydroquinate synthase (EC 4.2.3.4). Genes: aroB (XhyaCFBP1156_00105, A0A2S7F2F7)
  7-phospho-2-dehydro-3-deoxy-D-arabino-heptonate = 3-dehydroquinate + phosphate [RHEA:21968]
Step 3 of 7: 3-dehydroquinate dehydratase (EC 4.2.1.10). Genes: aroQ (XhyaCFBP1156_09410, A0A2S7EY54)
  3-dehydroquinate = 3-dehydroshikimate + H2O [RHEA:21096]
Step 4 of 7: shikimate dehydrogenase (NADP(+)) (EC 1.1.1.25). Genes: aroE (XhyaCFBP1156_10005, A0A2S7EWY9)
  shikimate + NADP(+) = 3-dehydroshikimate + NADPH + H(+) [RHEA:17737]
Step 5 of 7: shikimate kinase (EC 2.7.1.71). Genes: aroK (XhyaCFBP1156_00100, A0A2S7F2I3)
  shikimate + ATP = 3-phosphoshikimate + ADP + H(+) [RHEA:13121]
Step 6 of 7: 3-phosphoshikimate 1-carboxyvinyltransferase (EC 2.5.1.19). Genes: aroA (XhyaCFBP1156_16550, A0A2S7ESB9)
  3-phosphoshikimate + phosphoenolpyruvate = 5-O-(1-carboxyvinyl)-3-phosphoshikimate + phosphate [RHEA:21256]
Step 7 of 7: chorismate synthase (EC 4.2.3.5). Genes: aroC (XhyaCFBP1156_18285, A0A2S7EQZ9)
  5-O-(1-carboxyvinyl)-3-phosphoshikimate = chorismate + phosphate [RHEA:21020]

Pathway: chorismate biosynthesis (metabolic intermediate biosynthesis) in Xanthomonas hyacinthi.
